# Arachidicoccus sp. BS20

Carbohydrate-active enzymes of this genome, by CAZy family (locus or protein name [GenBank protein]).
Taxonomy ID: 1850526
Lineage: cellular organisms; Bacteria; FCB group; Bacteroidota/Chlorobiota group; Bacteroidota; Chitinophagia; Chitinophagales; Chitinophagaceae; Arachidicoccus; unclassified Arachidicoccus
Glycoside Hydrolases (GH) in 111 proteins; GlycosylTransferases (GT) in 37 proteins; Carbohydrate Esterases (CE) in 10 proteins; Carbohydrate-Binding Modules (CBM) in 11 proteins

GH2 (9): A9P82_10195 [ANI90729.1]; A9P82_12200 [ANI89980.1]; A9P82_05515 [ANI88792.1]; A9P82_14480 [ANI90388.1]; A9P82_04320 [ANI88584.1]; A9P82_07125 [ANI89081.1]; A9P82_12135 (fragment) [ANI89968.1]; A9P82_14820 [ANI90809.1]; A9P82_12215 [ANI89982.1]
GH2+CBM32 (2): A9P82_02890 [ANI88339.1]; A9P82_02855 [ANI88333.1]
GH2+CBMnc (1): A9P82_10160 [ANI89619.1]
GH3 (8): A9P82_05475 [ANI88786.1]; A9P82_14665 [ANI90418.1]; A9P82_12190 [ANI89978.1]; A9P82_13770 [ANI90266.1]; A9P82_02165 [ANI88217.1]; A9P82_13180 [ANI90153.1]; A9P82_12150 [ANI90765.1]; A9P82_07975 [ANI89233.1]
GH5 (2): A9P82_12630 [ANI90055.1]; A9P82_13735 [ANI90259.1]
GH10 (1): A9P82_05470 [ANI88785.1]
GH13 (1): A9P82_11455 [ANI89848.1]
GH15 (1): A9P82_12000 [ANI89947.1]
GH16 (4): A9P82_14460 [ANI90802.1]; A9P82_07940 [ANI89227.1]; A9P82_07950 [ANI89229.1]; A9P82_04330 [ANI90612.1]
GH18 (1): A9P82_06440 [ANI88963.1]
GH20 (2): A9P82_13080 [ANI90135.1]; A9P82_11715 [ANI90757.1]
GH23 (1): A9P82_07575 [ANI89161.1]
GH25 (1): A9P82_01555 [ANI88111.1]
GH26 (1): A9P82_13755 [ANI90263.1]
GH27 (2): A9P82_02800 [ANI90574.1]; A9P82_04630 [ANI88636.1]
GH28 (1): A9P82_10245 [ANI89634.1]
GH29 (4): A9P82_12755 [ANI90779.1]; A9P82_06995 [ANI89057.1]; A9P82_08930 [ANI89407.1]; A9P82_14805 [ANI90445.1]
GH30 (2): A9P82_07945 [ANI89228.1]; A9P82_07130 [ANI89082.1]
GH31 (3): A9P82_11450 [ANI90750.1]; A9P82_00655 [ANI87956.1]; A9P82_12180 [ANI89976.1]
GH32 (1): A9P82_03495 [ANI88448.1]
GH35 (3): A9P82_07895 [ANI89219.1]; A9P82_14485 [ANI90389.1]; A9P82_10385 [ANI89659.1]
GH36 (4): A9P82_09210 [ANI89457.1]; A9P82_02920 [ANI90579.1]; A9P82_02845 [ANI88331.1]; A9P82_02880 [ANI88337.1]
GH43 (9): A9P82_12210 [ANI90766.1]; A9P82_12640 [ANI90057.1]; A9P82_14445 [ANI90383.1]; A9P82_13060 [ANI90784.1]; A9P82_13175 [ANI90152.1]; A9P82_14470 [ANI90386.1]; A9P82_07120 [ANI89080.1]; A9P82_12185 [ANI89977.1]; A9P82_12635 [ANI90056.1]
GH43+CBM6 (1): A9P82_05480 [ANI88787.1]
GH51 (1): A9P82_14475 [ANI90387.1]
GH73+CBM50+CBM50 (1): A9P82_09355 [ANI89480.1]
GH76 (3): A9P82_06075 [ANI90643.1]; A9P82_12690 [ANI90065.1]; A9P82_12710 [ANI90069.1]
GH78 (2): A9P82_10235 [ANI89632.1]; A9P82_14830 [ANI90810.1]
GH88 (1): A9P82_06685 [ANI89006.1]
GH92 (12): A9P82_13245 [ANI90165.1]; A9P82_10190 [ANI89624.1]; A9P82_10330 [ANI89649.1]; A9P82_12620 [ANI90053.1]; A9P82_12780 [ANI90080.1]; A9P82_04575 [ANI88625.1]; A9P82_12770 [ANI90078.1]; A9P82_02795 [ANI88324.1]; A9P82_12110 [ANI90763.1]; A9P82_10325 [ANI89648.1]; A9P82_10270 [ANI90730.1]; A9P82_12775 [ANI90079.1]
GH95 (4): A9P82_04325 [ANI90611.1]; A9P82_11705 [ANI89893.1]; A9P82_02805 [ANI88325.1]; A9P82_12195 [ANI89979.1]
GH97 (2): A9P82_05620 [ANI88812.1]; A9P82_14250 [ANI90348.1]
GH106 (1): A9P82_10315 [ANI89646.1]
GH115 (1): A9P82_05490 [ANI88788.1]
GH117 (1): A9P82_02790 [ANI88323.1]
GH125 (1): A9P82_05605 [ANI88809.1]
GH130 (1): A9P82_10265 [ANI89637.1]
GH139 (1): A9P82_12160 [ANI89972.1]
GH144 (2): A9P82_13170 [ANI90786.1]; A9P82_13165 [ANI90151.1]
GH146 (1): A9P82_07210 [ANI89095.1]
GH154 (1): A9P82_14465 [ANI90803.1]
GH171 (1): A9P82_14375 [ANI90370.1]
GHnc (4): A9P82_14080 [ANI90322.1]; A9P82_01445 [ANI88092.1]; A9P82_10155 [ANI89618.1]; A9P82_10275 [ANI89638.1]
GT2 (6): A9P82_04470 [ANI90618.1]; A9P82_09540 [ANI89510.1]; A9P82_02620 [ANI88293.1]; A9P82_05930 [ANI88870.1]; A9P82_12045 [ANI89954.1]; A9P82_07055 [ANI89067.1]
GT4 (15): A9P82_01620 [ANI88122.1]; A9P82_00115 [ANI87862.1]; A9P82_12470 [ANI90024.1]; A9P82_11315 [ANI89827.1]; A9P82_07045 [ANI89065.1]; A9P82_05920 [ANI88868.1]; A9P82_05935 [ANI88871.1]; A9P82_03480 [ANI88446.1]; A9P82_03465 [ANI88443.1]; A9P82_04455 [ANI88604.1]; A9P82_05905 [ANI88865.1]; A9P82_01615 [ANI88121.1]; A9P82_04390 [ANI88593.1]; A9P82_03455 [ANI88441.1]; A9P82_01610 [ANI88120.1]
GT5 (2): A9P82_06480 [ANI88971.1]; A9P82_09960 (fragment) [ANI89586.1]
GT9 (2): A9P82_03470 [ANI88444.1]; A9P82_05520 (fragment) [ANI90639.1]
GT19 (1): A9P82_06460 [ANI88967.1]
GT20 (1): A9P82_05445 [ANI88780.1]
GT28 (1): A9P82_14160 [ANI90336.1]
GT32 (1): A9P82_07060 [ANI89068.1]
GT35 (2): A9P82_11375 [ANI89836.1]; A9P82_03700 [ANI90597.1]
GT51 (2): A9P82_05550 [ANI88798.1]; A9P82_01525 [ANI88105.1]
GT119 (2): A9P82_11785 [ANI89906.1]; A9P82_14165 [ANI90337.1]
GTnc (2): A9P82_08765 [ANI89374.1]; A9P82_11320 [ANI89828.1]
CE2 (2): A9P82_13765 [ANI90265.1]; A9P82_05090 [ANI88713.1]
CE4 (1): A9P82_11340 [ANI89830.1]
CE6 (1): A9P82_10165 [ANI90728.1]
CE11 (1): A9P82_09690 [ANI89539.1]
CE14 (1): A9P82_07595 [ANI89165.1]
CE20 (4): A9P82_05485 [ANI90637.1]; A9P82_02785 [ANI88322.1]; A9P82_10150 [ANI89617.1]; A9P82_03885 [ANI88513.1]
CBM13+GHnc (1): A9P82_10280 [ANI89639.1]
CBM32+GH29 (1): A9P82_11710 [ANI90756.1]
CBM48+GH13 (2): A9P82_11465 [ANI90751.1]; A9P82_01890 [ANI90553.1]
CBM50+CBM50 (1): A9P82_12285 [ANI89993.1]
CBM67+GH78 (1): A9P82_10335 [ANI89650.1]